Flavobacterium_frigidarium_A8_bc54__testmultiplegenomes.RAST.fbamodel (TheMEMOLab/SalmonMicrobialGenomeAtlas_SMGA): Fatty acid biosynthesis
Organism: Flavobacterium frigidarium
34 reactions and 28 genes.
The model file names no subsystems; reactions are grouped by the subsystem or pathway that their identifiers have in BiGG, VMH, KEGG or MetaCyc, so a group may be only a fragment of its pathway.

1. (3R)-3-Hydroxybutanoyl-[acyl-carrier-protein] hydro-lyase, EC 2.3.1.85, 2.3.1.86, 4.2.1.58
   (R)-3-Hydroxyoctanoyl-[acyl-carrier protein] <=> H2O + (2E)-Octenoyl-[acp]  (cytosol_0)
   Genes: Flavobacterium_frigidarium_A8_bc54__testmultiplegenomes.RAST.CDS.2892 or Flavobacterium_frigidarium_A8_bc54__testmultiplegenomes.RAST.CDS.3123

2. Octanoyl acyl carrier protein malonyl CoA C acyltransferasedecarboxylating oxoacyl and enoyl reducing, EC 1.3.1.9, 2.3.1.86
   NADH + H+ + (2E)-Octenoyl-[acp] => NAD + Octanoyl-ACP  (cytosol_0)
   Genes: (Flavobacterium_frigidarium_A8_bc54__testmultiplegenomes.RAST.CDS.3848 or Flavobacterium_frigidarium_A8_bc54__testmultiplegenomes.RAST.CDS.3849) or Flavobacterium_frigidarium_A8_bc54__testmultiplegenomes.RAST.CDS.3844

3. Octanoyl acyl carrier protein malonyl acyl carrier protein C acyltransferase decarboxylating, EC 2.3.1.179, 2.3.1.180, 2.3.1.41
   Octanoyl-ACP + Malonyl-acyl-carrierprotein- => CO2 + 3-oxodecanoyl-acp + ACP  (cytosol_0)
   Genes: (Flavobacterium_frigidarium_A8_bc54__testmultiplegenomes.RAST.CDS.3121 or Flavobacterium_frigidarium_A8_bc54__testmultiplegenomes.RAST.CDS.3122 or Flavobacterium_frigidarium_A8_bc54__testmultiplegenomes.RAST.CDS.3120) or (Flavobacterium_frigidarium_A8_bc54__testmultiplegenomes.RAST.CDS.1144 or Flavobacterium_frigidarium_A8_bc54__testmultiplegenomes.RAST.CDS.1143 or Flavobacterium_frigidarium_A8_bc54__testmultiplegenomes.RAST.CDS.699)

4. (3R)-3-Hydroxydecanoyl-[acyl-carrier-protein]:NADP+ oxidoreductase, EC 1.1.1.100, 2.3.1.85, 2.3.1.86
   NADP + (R)-3-Hydroxydecanoyl-[acyl-carrier protein] <=> NADPH + H+ + 3-oxodecanoyl-acp  (cytosol_0)
   Genes: Flavobacterium_frigidarium_A8_bc54__testmultiplegenomes.RAST.CDS.2903

5. Acyl carrier protein acetyltransferase
   CoA + H+ + hexadecanoyl-acp <=> Palmitoyl-CoA + ACP  (cytosol_0)
   Genes: Flavobacterium_frigidarium_A8_bc54__testmultiplegenomes.RAST.CDS.236

6. Malonyl CoA acyl carrier protein S malonyltransferase, EC 2.3.1.39, 2.3.1.85, 2.3.1.86
   H+ + Malonyl-CoA + ACP <=> CoA + Malonyl-acyl-carrierprotein-  (cytosol_0)
   Genes: (Flavobacterium_frigidarium_A8_bc54__testmultiplegenomes.RAST.CDS.3119 or Flavobacterium_frigidarium_A8_bc54__testmultiplegenomes.RAST.CDS.698) or Flavobacterium_frigidarium_A8_bc54__testmultiplegenomes.RAST.CDS.236

7. butyryl acyl carrier protein malonyl acyl carrier protein C acyltransferase decarboxylating, EC 2.3.1.179, 2.3.1.180, 2.3.1.41
   Butyryl-ACP + Malonyl-acyl-carrierprotein- => CO2 + 3-Oxohexanoyl-[acp] + ACP  (cytosol_0)
   Genes: (Flavobacterium_frigidarium_A8_bc54__testmultiplegenomes.RAST.CDS.3120 or Flavobacterium_frigidarium_A8_bc54__testmultiplegenomes.RAST.CDS.3122 or Flavobacterium_frigidarium_A8_bc54__testmultiplegenomes.RAST.CDS.3121) or (Flavobacterium_frigidarium_A8_bc54__testmultiplegenomes.RAST.CDS.1144 or Flavobacterium_frigidarium_A8_bc54__testmultiplegenomes.RAST.CDS.699 or Flavobacterium_frigidarium_A8_bc54__testmultiplegenomes.RAST.CDS.1143)

8. (3R)-3-Hydroxyhexanoyl-[acyl-carrier-protein]:NADP+ oxidoreductase, EC 1.1.1.100, 2.3.1.85, 2.3.1.86
   NADP + D-3-Hydroxyhexanoyl-[acp] <=> NADPH + 3-Oxohexanoyl-[acp]  (cytosol_0)
   Genes: Flavobacterium_frigidarium_A8_bc54__testmultiplegenomes.RAST.CDS.2903

9. acetyl-CoA:[acyl-carrier-protein] S-acetyltransferase, EC 2.3.1.179, 2.3.1.180, 2.3.1.38
   Acetyl-CoA + ACP <=> CoA + Acetyl-ACP  (cytosol_0)
   Genes: Flavobacterium_frigidarium_A8_bc54__testmultiplegenomes.RAST.CDS.3119 or Flavobacterium_frigidarium_A8_bc54__testmultiplegenomes.RAST.CDS.698

10. Acyl acyl carrier protein malonyl acyl carrier protein C acyltransferase decarboxylating, EC 2.3.1.179, 2.3.1.180, 2.3.1.41
   Malonyl-acyl-carrierprotein- + Acetyl-ACP => CO2 + Acetoacetyl-ACP + ACP  (cytosol_0)
   Genes: (Flavobacterium_frigidarium_A8_bc54__testmultiplegenomes.RAST.CDS.3121 or Flavobacterium_frigidarium_A8_bc54__testmultiplegenomes.RAST.CDS.3120 or Flavobacterium_frigidarium_A8_bc54__testmultiplegenomes.RAST.CDS.3122) or (Flavobacterium_frigidarium_A8_bc54__testmultiplegenomes.RAST.CDS.1144 or Flavobacterium_frigidarium_A8_bc54__testmultiplegenomes.RAST.CDS.699 or Flavobacterium_frigidarium_A8_bc54__testmultiplegenomes.RAST.CDS.1143)

11. (3R)-3-Hydroxybutanoyl-[acyl-carrier protein]:NADP+ oxidoreductase, EC 1.1.1.100, 2.3.1.85, 2.3.1.86
   NADP + (R)-3-Hydroxybutanoyl-[acyl-carrier protein] <=> NADPH + Acetoacetyl-ACP  (cytosol_0)
   Genes: Flavobacterium_frigidarium_A8_bc54__testmultiplegenomes.RAST.CDS.2903

12. hexanoyl acyl carrier protein malonyl acyl carrier protein C acyltransferase decarboxylating, EC 2.3.1.179, 2.3.1.180, 2.3.1.41
   H+ + Hexanoyl-ACP + Malonyl-acyl-carrierprotein- => CO2 + 3-oxooctanoyl-acp + ACP  (cytosol_0)
   Genes: (Flavobacterium_frigidarium_A8_bc54__testmultiplegenomes.RAST.CDS.3121 or Flavobacterium_frigidarium_A8_bc54__testmultiplegenomes.RAST.CDS.3122 or Flavobacterium_frigidarium_A8_bc54__testmultiplegenomes.RAST.CDS.3120) or (Flavobacterium_frigidarium_A8_bc54__testmultiplegenomes.RAST.CDS.1144 or Flavobacterium_frigidarium_A8_bc54__testmultiplegenomes.RAST.CDS.699 or Flavobacterium_frigidarium_A8_bc54__testmultiplegenomes.RAST.CDS.1143)

13. (3R)-3-Hydroxyoctanoyl-[acyl-carrier-protein]:NADP+ oxidoreductase, EC 1.1.1.100, 2.3.1.85, 2.3.1.86
   NADP + (R)-3-Hydroxyoctanoyl-[acyl-carrier protein] <=> NADPH + H+ + 3-oxooctanoyl-acp  (cytosol_0)
   Genes: Flavobacterium_frigidarium_A8_bc54__testmultiplegenomes.RAST.CDS.2903

14. FabH, EC 2.3.1.180
   Acetyl-CoA + Malonyl-acyl-carrierprotein- => CoA + CO2 + Acetoacetyl-ACP  (cytosol_0)
   Genes: Flavobacterium_frigidarium_A8_bc54__testmultiplegenomes.RAST.CDS.1841 or Flavobacterium_frigidarium_A8_bc54__testmultiplegenomes.RAST.CDS.1647 or Flavobacterium_frigidarium_A8_bc54__testmultiplegenomes.RAST.CDS.1842 or Flavobacterium_frigidarium_A8_bc54__testmultiplegenomes.RAST.CDS.622 or Flavobacterium_frigidarium_A8_bc54__testmultiplegenomes.RAST.CDS.623 or Flavobacterium_frigidarium_A8_bc54__testmultiplegenomes.RAST.CDS.1648

15. Decanoyl acyl carrier protein malonyl acyl carrier protein C acyltransferase decarboxylating, EC 2.3.1.179, 2.3.1.180, 2.3.1.41
   Decanoyl-ACP + Malonyl-acyl-carrierprotein- => CO2 + 3-oxododecanoyl-acp + ACP  (cytosol_0)
   Genes: (Flavobacterium_frigidarium_A8_bc54__testmultiplegenomes.RAST.CDS.3121 or Flavobacterium_frigidarium_A8_bc54__testmultiplegenomes.RAST.CDS.3122 or Flavobacterium_frigidarium_A8_bc54__testmultiplegenomes.RAST.CDS.3120) or (Flavobacterium_frigidarium_A8_bc54__testmultiplegenomes.RAST.CDS.1144 or Flavobacterium_frigidarium_A8_bc54__testmultiplegenomes.RAST.CDS.699 or Flavobacterium_frigidarium_A8_bc54__testmultiplegenomes.RAST.CDS.1143)

16. (3R)-3-Hydroxydodecanoyl-[acyl-carrier-protein]:NADP+ oxidoreductase, EC 1.1.1.100, 2.3.1.85, 2.3.1.86
   NADP + D-3-Hydroxydodecanoyl-[acp] <=> NADPH + 3-oxododecanoyl-acp  (cytosol_0)
   Genes: Flavobacterium_frigidarium_A8_bc54__testmultiplegenomes.RAST.CDS.2903

17. dodecanoyl acyl carrier protein malonyl acyl carrier protein C acyltransferase decarboxylating, EC 2.3.1.179, 2.3.1.180, 2.3.1.41
   Dodecanoyl-ACP + Malonyl-acyl-carrierprotein- => CO2 + 3-oxotetradecanoyl-acp + ACP  (cytosol_0)
   Genes: (Flavobacterium_frigidarium_A8_bc54__testmultiplegenomes.RAST.CDS.3121 or Flavobacterium_frigidarium_A8_bc54__testmultiplegenomes.RAST.CDS.3122 or Flavobacterium_frigidarium_A8_bc54__testmultiplegenomes.RAST.CDS.3120) or (Flavobacterium_frigidarium_A8_bc54__testmultiplegenomes.RAST.CDS.1143 or Flavobacterium_frigidarium_A8_bc54__testmultiplegenomes.RAST.CDS.699 or Flavobacterium_frigidarium_A8_bc54__testmultiplegenomes.RAST.CDS.1144)

18. 3R 3 Hydroxytetradecanoyl acyl carrier protein NADP plus oxidoreductase, EC 1.1.1.100, 2.3.1.85, 2.3.1.86
   NADP + HMA <=> NADPH + 3-oxotetradecanoyl-acp  (cytosol_0)
   Genes: Flavobacterium_frigidarium_A8_bc54__testmultiplegenomes.RAST.CDS.2903

19. Tetradecanoyl acyl carrier protein malonyl acyl carrier protein C acyltransferase decarboxylating, EC 2.3.1.179, 2.3.1.180, 2.3.1.41
   Myristoyl-ACP + Malonyl-acyl-carrierprotein- => CO2 + 3-oxohexadecanoyl-acp + ACP  (cytosol_0)
   Genes: (Flavobacterium_frigidarium_A8_bc54__testmultiplegenomes.RAST.CDS.3122 or Flavobacterium_frigidarium_A8_bc54__testmultiplegenomes.RAST.CDS.3120 or Flavobacterium_frigidarium_A8_bc54__testmultiplegenomes.RAST.CDS.3121) or (Flavobacterium_frigidarium_A8_bc54__testmultiplegenomes.RAST.CDS.1144 or Flavobacterium_frigidarium_A8_bc54__testmultiplegenomes.RAST.CDS.699 or Flavobacterium_frigidarium_A8_bc54__testmultiplegenomes.RAST.CDS.1143)

20. (3R)-3-Hydroxypalmitoyl-[acyl-carrier-protein]:NADP+ oxidoreductase, EC 1.1.1.100, 2.3.1.85, 2.3.1.86
   NADP + R-3-hydroxypalmitoyl-acyl-carrierprotein- <=> NADPH + 3-oxohexadecanoyl-acp  (cytosol_0)
   Genes: Flavobacterium_frigidarium_A8_bc54__testmultiplegenomes.RAST.CDS.2903

21. (3R)-3-Hydroxybutanoyl-[acyl-carrier-protein] hydro-lyase, EC 4.2.1.58
   (R)-3-Hydroxybutanoyl-[acyl-carrier protein] <=> H2O + But-2-enoyl-[acyl-carrier protein]  (cytosol_0)
   Genes: Flavobacterium_frigidarium_A8_bc54__testmultiplegenomes.RAST.CDS.2892 or Flavobacterium_frigidarium_A8_bc54__testmultiplegenomes.RAST.CDS.3123

22. Butyryl acyl carrier protein malonyl CoA C acyltransferasedecarboxylating oxoacyl and enoyl reducing, EC 1.3.1.9, 2.3.1.86
   NADH + 2 H+ + But-2-enoyl-[acyl-carrier protein] => NAD + Butyryl-ACP  (cytosol_0)
   Genes: (Flavobacterium_frigidarium_A8_bc54__testmultiplegenomes.RAST.CDS.3848 or Flavobacterium_frigidarium_A8_bc54__testmultiplegenomes.RAST.CDS.3849) or Flavobacterium_frigidarium_A8_bc54__testmultiplegenomes.RAST.CDS.3844

23. (3R)-3-Hydroxybutanoyl-[acyl-carrier-protein] hydro-lyase, EC 2.3.1.85, 2.3.1.86, 4.2.1.58
   D-3-Hydroxyhexanoyl-[acp] <=> H2O + (2E)-Hexenoyl-[acp]  (cytosol_0)
   Genes: Flavobacterium_frigidarium_A8_bc54__testmultiplegenomes.RAST.CDS.2892 or Flavobacterium_frigidarium_A8_bc54__testmultiplegenomes.RAST.CDS.3123

24. Hexanoyl acyl carrier protein malonyl CoA C acyltransferasedecarboxylating oxoacyl and enoyl reducing, EC 1.3.1.9, 2.3.1.86
   NADH + H+ + (2E)-Hexenoyl-[acp] => NAD + Hexanoyl-ACP  (cytosol_0)
   Genes: (Flavobacterium_frigidarium_A8_bc54__testmultiplegenomes.RAST.CDS.3849 or Flavobacterium_frigidarium_A8_bc54__testmultiplegenomes.RAST.CDS.3848) or Flavobacterium_frigidarium_A8_bc54__testmultiplegenomes.RAST.CDS.3844

25. (3R)-3-Hydroxybutanoyl-[acyl-carrier-protein] hydro-lyase, EC 2.3.1.85, 2.3.1.86, 4.2.1.58
   D-3-Hydroxydodecanoyl-[acp] <=> H2O + (2E)-Dodecenoyl-[acp]  (cytosol_0)
   Genes: Flavobacterium_frigidarium_A8_bc54__testmultiplegenomes.RAST.CDS.2892 or Flavobacterium_frigidarium_A8_bc54__testmultiplegenomes.RAST.CDS.3123

26. Dodecanoyl acyl carrier protein malonyl CoA C acyltransferasedecarboxylating oxoacyl and enoyl reducing, EC 1.3.1.9, 2.3.1.86
   NADH + 2 H+ + (2E)-Dodecenoyl-[acp] => NAD + Dodecanoyl-ACP  (cytosol_0)
   Genes: (Flavobacterium_frigidarium_A8_bc54__testmultiplegenomes.RAST.CDS.3848 or Flavobacterium_frigidarium_A8_bc54__testmultiplegenomes.RAST.CDS.3849) or Flavobacterium_frigidarium_A8_bc54__testmultiplegenomes.RAST.CDS.3844

27. Acetyl-CoA:carbon-dioxide ligase (ADP-forming), EC 6.4.1.2
   ATP + Acetyl-CoA + H2CO3 => ADP + Phosphate + H+ + Malonyl-CoA  (cytosol_0)
   Genes: (Flavobacterium_frigidarium_A8_bc54__testmultiplegenomes.RAST.CDS.2081 or Flavobacterium_frigidarium_A8_bc54__testmultiplegenomes.RAST.CDS.2080) or Flavobacterium_frigidarium_A8_bc54__testmultiplegenomes.RAST.CDS.1511 or Flavobacterium_frigidarium_A8_bc54__testmultiplegenomes.RAST.CDS.2204

28. Tetradecanoyl acyl carrier protein malonyl CoA C acyltransferasedecarboxylating oxoacyl and enoyl reducing, EC 1.3.1.9, 2.3.1.86
   NADH + 2 H+ + (2E)-Tetradecenoyl-[acp] => NAD + Myristoyl-ACP  (cytosol_0)
   Genes: (Flavobacterium_frigidarium_A8_bc54__testmultiplegenomes.RAST.CDS.3848 or Flavobacterium_frigidarium_A8_bc54__testmultiplegenomes.RAST.CDS.3849) or Flavobacterium_frigidarium_A8_bc54__testmultiplegenomes.RAST.CDS.3844

29. (3R)-3-Hydroxypalmitoyl-[acyl-carrier-protein] hydro-lyase, EC 2.3.1.85, 2.3.1.86, 4.2.1.61
   R-3-hydroxypalmitoyl-acyl-carrierprotein- <=> H2O + (2E)-Hexadecenoyl-[acp]  (cytosol_0)
   Genes: Flavobacterium_frigidarium_A8_bc54__testmultiplegenomes.RAST.CDS.3123 or Flavobacterium_frigidarium_A8_bc54__testmultiplegenomes.RAST.CDS.2892

30. Hexadecanoyl acyl carrier protein malonyl CoA C acyltransferasedecarboxylating oxoacyl and enoyl reducing, EC 1.3.1.9, 2.3.1.86
   NADH + H+ + (2E)-Hexadecenoyl-[acp] => NAD + hexadecanoyl-acp  (cytosol_0)
   Genes: (Flavobacterium_frigidarium_A8_bc54__testmultiplegenomes.RAST.CDS.3848 or Flavobacterium_frigidarium_A8_bc54__testmultiplegenomes.RAST.CDS.3849) or Flavobacterium_frigidarium_A8_bc54__testmultiplegenomes.RAST.CDS.3844

31. Oleoyl-[acyl-carrier-protein] hydrolase, EC 2.3.1.85, 3.1.2.14
   H2O + hexadecanoyl-acp => Palmitate + ACP  (cytosol_0)
   Genes: Flavobacterium_frigidarium_A8_bc54__testmultiplegenomes.RAST.CDS.3837

32. Palmitate:CoA ligase (AMP-forming), EC 6.2.1.3
   ATP + CoA + Palmitate => PPi + AMP + H+ + Palmitoyl-CoA  (cytosol_0)
   Genes: Flavobacterium_frigidarium_A8_bc54__testmultiplegenomes.RAST.CDS.2298 or Flavobacterium_frigidarium_A8_bc54__testmultiplegenomes.RAST.CDS.2299

33. (3R)-3-Hydroxybutanoyl-[acyl-carrier-protein] hydro-lyase, EC 2.3.1.85, 2.3.1.86, 4.2.1.58
   (R)-3-Hydroxydecanoyl-[acyl-carrier protein] => H2O + (2E)-Decenoyl-[acp] + H+  (cytosol_0)
   Genes: unknown gene

34. Decanoyl acyl carrier protein malonyl CoA C acyltransferasedecarboxylating oxoacyl and enoyl reducing, EC 1.3.1.9, 2.3.1.86
   NADH + 2 H+ + (2E)-Decenoyl-[acp] => NAD + Decanoyl-ACP  (cytosol_0)
   Genes: (Flavobacterium_frigidarium_A8_bc54__testmultiplegenomes.RAST.CDS.3848 or Flavobacterium_frigidarium_A8_bc54__testmultiplegenomes.RAST.CDS.3849) or Flavobacterium_frigidarium_A8_bc54__testmultiplegenomes.RAST.CDS.3844

Genes: Flavobacterium_frigidarium_A8_bc54__testmultiplegenomes.RAST.CDS.2892, Flavobacterium_frigidarium_A8_bc54__testmultiplegenomes.RAST.CDS.3123, Flavobacterium_frigidarium_A8_bc54__testmultiplegenomes.RAST.CDS.3120, Flavobacterium_frigidarium_A8_bc54__testmultiplegenomes.RAST.CDS.3122, Flavobacterium_frigidarium_A8_bc54__testmultiplegenomes.RAST.CDS.3121, Flavobacterium_frigidarium_A8_bc54__testmultiplegenomes.RAST.CDS.1144, Flavobacterium_frigidarium_A8_bc54__testmultiplegenomes.RAST.CDS.699, Flavobacterium_frigidarium_A8_bc54__testmultiplegenomes.RAST.CDS.1143, Flavobacterium_frigidarium_A8_bc54__testmultiplegenomes.RAST.CDS.3848, Flavobacterium_frigidarium_A8_bc54__testmultiplegenomes.RAST.CDS.3849, Flavobacterium_frigidarium_A8_bc54__testmultiplegenomes.RAST.CDS.3844, Flavobacterium_frigidarium_A8_bc54__testmultiplegenomes.RAST.CDS.1841, Flavobacterium_frigidarium_A8_bc54__testmultiplegenomes.RAST.CDS.1647, Flavobacterium_frigidarium_A8_bc54__testmultiplegenomes.RAST.CDS.1842, Flavobacterium_frigidarium_A8_bc54__testmultiplegenomes.RAST.CDS.622, Flavobacterium_frigidarium_A8_bc54__testmultiplegenomes.RAST.CDS.623, Flavobacterium_frigidarium_A8_bc54__testmultiplegenomes.RAST.CDS.1648, Flavobacterium_frigidarium_A8_bc54__testmultiplegenomes.RAST.CDS.236, Flavobacterium_frigidarium_A8_bc54__testmultiplegenomes.RAST.CDS.2903, Flavobacterium_frigidarium_A8_bc54__testmultiplegenomes.RAST.CDS.3837, Flavobacterium_frigidarium_A8_bc54__testmultiplegenomes.RAST.CDS.3119, Flavobacterium_frigidarium_A8_bc54__testmultiplegenomes.RAST.CDS.698, Flavobacterium_frigidarium_A8_bc54__testmultiplegenomes.RAST.CDS.2298, Flavobacterium_frigidarium_A8_bc54__testmultiplegenomes.RAST.CDS.2299, Flavobacterium_frigidarium_A8_bc54__testmultiplegenomes.RAST.CDS.2081, Flavobacterium_frigidarium_A8_bc54__testmultiplegenomes.RAST.CDS.2080, Flavobacterium_frigidarium_A8_bc54__testmultiplegenomes.RAST.CDS.1511, Flavobacterium_frigidarium_A8_bc54__testmultiplegenomes.RAST.CDS.2204